CTP biosynthesis via de novo pathway in Pteropus vampyrus

Class: Pyrimidine metabolism. Proteins placed by automatic annotation (unreviewed entries).

Sub-pathway: CTP from UDP
Step 2 of 2: CTP synthase (glutamine hydrolyzing) (EC 6.3.4.2). Genes: CTPS2 (A0A6P3QDL0), CTPS1 (A0A6P3R8I2)
  UTP + L-glutamine + ATP + H2O = CTP + L-glutamate + ADP + phosphate + 2 H(+) [RHEA:26426]
